Organism: Streptomyces antioxidans. Proteins placed by automatic annotation (unreviewed entries).

Sub-pathway: AMP from ADP
Step 1 of 1: adenylate kinase (EC 2.7.4.3). Genes: adk (VT50_0204060, A0A1V4DAY3)
  AMP + ATP = 2 ADP [RHEA:12973]

Sub-pathway: AMP from adenine
Step 1 of 1: adenine phosphoribosyltransferase (EC 2.4.2.7). Genes: apt (VT50_0214375, A0A1V4D6B2)
  AMP + diphosphate = 5-phospho-alpha-D-ribose 1-diphosphate + adenine [RHEA:16609]

Pathway: AMP biosynthesis via salvage pathway (purine metabolism) in Streptomyces antioxidans.
